L-valine biosynthesis in Allostreptomyces psammosilenae

Class: Amino-acid biosynthesis. Proteins placed by automatic annotation (unreviewed entries).

Sub-pathway: L-valine from pyruvate
Step 1 of 4: acetolactate synthase (EC 2.2.1.6). Genes: FHU37_003494 (A0A853A7B0), FHU37_003495 (A0A853A7Y5)
  2 pyruvate + H(+) = (2S)-2-acetolactate + CO2 [RHEA:25249]
Step 2 of 4: ketol-acid reductoisomerase (NADP(+)) (EC 1.1.1.86); ketol-acid reductoisomerase [NAD(P)(+)] (EC 1.1.1.383). Genes: ilvC (FHU37_003496, A0A852ZVY4)
  (2R)-2,3-dihydroxy-3-methylbutanoate + NADP(+) = (2S)-2-acetolactate + NADPH + H(+) [RHEA:22068]
  (2R,3R)-2,3-dihydroxy-3-methylpentanoate + NADP(+) = (S)-2-ethyl-2-hydroxy-3-oxobutanoate + NADPH + H(+) [RHEA:13493]
Step 3 of 4: dihydroxy-acid dehydratase (EC 4.2.1.9). Genes: ilvD (FHU37_002688, A0A852ZUZ6)
  (2R)-2,3-dihydroxy-3-methylbutanoate = 3-methyl-2-oxobutanoate + H2O [RHEA:24809]
  (2R,3R)-2,3-dihydroxy-3-methylpentanoate = (S)-3-methyl-2-oxopentanoate + H2O [RHEA:27694]
Step 4 of 4: branched-chain-amino-acid transaminase (EC 2.6.1.42). Genes: FHU37_003499 (A0A852ZW00)
  L-leucine + 2-oxoglutarate = 4-methyl-2-oxopentanoate + L-glutamate [RHEA:18321]
  L-isoleucine + 2-oxoglutarate = (S)-3-methyl-2-oxopentanoate + L-glutamate [RHEA:24801]
  L-valine + 2-oxoglutarate = 3-methyl-2-oxobutanoate + L-glutamate [RHEA:24813]
